Organism: Homo sapiens

Components:
ARMS2 (Age-related maculopathy susceptibility protein 2, UniProt P0C7Q2)
ANXA13 (Annexin A13, UniProt P27216)

hu.MAP: huMAP3_13963.1
Evidence: machine learning method evidence used in automatic assertion (ECO:0008004)

Complex: Predicted complex ANXA13-ARMS2
Complex Portal accession: CPX-24880